Organism: Crenobacter luteus. Proteins placed by automatic annotation (unreviewed entries).

Sub-pathway: 5-phospho-alpha-D-ribose 1-diphosphate from D-ribose 5-phosphate (route I)
Step 1 of 1: ribose-phosphate diphosphokinase (EC 2.7.6.1). Genes: prs (AVW16_07745, A0A165FJ35)
  D-ribose 5-phosphate + ATP = 5-phospho-alpha-D-ribose 1-diphosphate + AMP + H(+) [RHEA:15609]

Sub-pathway: 5-phospho-alpha-D-ribose 1-diphosphate from D-ribose 5-phosphate (route II)
Step 3 of 3: ribose 1,5-bisphosphate phosphokinase (EC 2.7.4.23). Genes: phnN (AVW16_00445, A0A163CEQ1)
  alpha-D-ribose 1,5-bisphosphate + ATP = 5-phospho-alpha-D-ribose 1-diphosphate + ADP [RHEA:20109]

Pathway: 5-phospho-alpha-D-ribose 1-diphosphate biosynthesis (metabolic intermediate biosynthesis) in Crenobacter luteus.
